Lysine biosynthesis in unclassified Lachnospiraceae (metagenomic species pangenome msp_1819)
Subsystem of Gut microbiome atlas model msp_1819, a genome-scale metabolic model of unclassified Lachnospiraceae (metagenomic species pangenome msp_1819). It holds 14 reactions.
The model file names no subsystems; reactions are grouped by the subsystem or pathway that their identifiers have in BiGG, VMH, KEGG or MetaCyc, so a group may be only a fragment of its pathway.

1. 2-Hydroxybutane-1,2,4-tricarboxylate 2-oxoglutarate-lyase, EC 2.3.3.14, 4.1.3.21
   H2O + Acetyl-CoA + 2-Oxoglutarate => CoA + H+ + Homocitrate  (cytosol)

2. L-2-Aminoadipate:2-oxoglutarate aminotransferase, EC 2.6.1.39
   2-Oxoglutarate + L-2-Aminoadipate <=> L-Glutamate + 2-Oxoadipate  (cytosol)

3. Acetyl-L,L-diaminopimelate aminotransferase, EC 2.6.1.-
   2-Oxoglutarate + N-acetyl-LL-2,6-diaminopimelate <=> L-Glutamate + L-2-Acetamido-6-oxopimelate  (cytosol)

4. N-Succinyl-L-2,6-diaminoheptanedioate:2-ocoglytarate, EC 2.6.1.17
   2-Oxoglutarate + N-Succinyl-L-2,6-diaminopimelate <=> L-Glutamate + N-Succinyl-L-2-amino-6-oxopimelate  (cytosol)

5. Acetyl-CoA:L-2,3,4,5-tetrahydrodipicolinate N2-acetyltransferase, EC 2.3.1.89
   H2O + Acetyl-CoA + tetrahydrodipicolinate <=> CoA + L-2-Acetamido-6-oxopimelate  (cytosol)

6. N6-Acetyl-LL-2,6-diaminoheptanedioate amidohydrolase, EC 3.5.1.47
   H2O + N-acetyl-LL-2,6-diaminopimelate => Acetate + LL-2,6-Diaminopimelate  (cytosol)

7. LL-2,6-Diaminoheptanedioate 2-epimerase, EC 5.1.1.7
   LL-2,6-Diaminopimelate <=> meso-2,6-Diaminopimelate  (cytosol)

8. meso-2,6-Diaminoheptanedioate carboxy-lyase, EC 4.1.1.20
   H+ + meso-2,6-Diaminopimelate => CO2 + L-Lysine  (cytosol)

9. meso-2,6-diaminoheptanedioate:NADP+ oxidoreductase (deaminating), EC 1.4.1.16
   H2O + NADP + meso-2,6-Diaminopimelate <=> NADPH + NH3 + H+ + L-2-Amino-6-oxopimelate  (cytosol)

10. UDP-N-acetylmuramoyl-L-alanyl-D-glutamate:meso-2,6-, EC 6.3.2.13
   ATP + meso-2,6-Diaminopimelate + UDP-N-acetylmuramoyl-L-alanyl-D-glutamate => ADP + Phosphate + H+ + UDP-N-acetylmuramoyl-L-alanyl-D-gamma-glutamyl-meso-2-6-diaminopimelate  (cytosol)

11. UDP-N-acetylmuramoyl-L-alanyl-D-glutamyl-meso-2,6-, EC 6.3.2.10, 6.3.2.15
   ATP + Ala-Ala + UDP-N-acetylmuramoyl-L-alanyl-D-gamma-glutamyl-meso-2-6-diaminopimelate => ADP + Phosphate + H+ + UDP-N-acetylmuramoyl-L-alanyl-D-glutamyl-6-carboxy-L-lysyl-D-alanyl- D-alanine  (cytosol)

12. LL-2,6-diaminoheptanedioate:2-oxoglutarate aminotransferase, EC 2.6.1.83
   2-Oxoglutarate + LL-2,6-Diaminopimelate => H2O + L-Glutamate + H+ + tetrahydrodipicolinate  (cytosol)

13. 2,3,4,5-Tetrahydrodipicolinate:NAD+ oxidoreductase, EC 1.3.1.26
   NAD + tetrahydrodipicolinate <=> NADH + H+ + Dihydrodipicolinate  (cytosol)

14. 2,3,4,5-Tetrahydrodipicolinate:NADP+ oxidoreductase, EC 1.3.1.26
   NADP + tetrahydrodipicolinate <=> NADPH + H+ + Dihydrodipicolinate  (cytosol)